Organism: Glycine max
Source: MapMan bin assignment (MapMan store resource 533)

A1 (31):
- LOC100777360 (phospholipase SGR2)
- LOC100778514 (phospholipase A1-Ibeta2, chloroplastic)
- LOC100778615 (phospholipase A1-Igamma1, chloroplastic)
- LOC100779151 (phospholipase A1-Igamma1, chloroplastic)
- LOC100779676 (phospholipase A1-Igamma1, chloroplastic)
- LOC100780077 (phospholipase A1 PLIP1, chloroplastic)
- LOC100781609 (phospholipase A1-II 1)
- LOC100782473 (phospholipase A1-IIgamma)
- LOC100783553 (phospholipase A1-IIgamma)
- LOC100784086 (phospholipase A1-IIgamma)
- LOC100786628 (phospholipase A1 PLIP2, chloroplastic)
- LOC100788786 (phospholipase A1 PLIP2, chloroplastic)
- LOC100790575 (phospholipase A1 PLIP1, chloroplastic)
- LOC100795661 (phospholipase A1-Igamma3, chloroplastic)
- LOC100796262 (phospholipase A1 PLIP1, chloroplastic)
- LOC100800549 (phospholipase A(1) DAD1, chloroplastic)
- LOC100801635 (phospholipase A(1) DAD1, chloroplastic)
- LOC100803183 (galactolipase DONGLE, chloroplastic)
- LOC100805331 (phospholipase A1-Igamma1, chloroplastic)
- LOC100806573 (phospholipase A1-Ibeta2, chloroplastic)
- LOC100807834 (alpha/beta-hydrolases superfamily protein)
- LOC100815007 (phospholipase A1-Igamma1, chloroplastic)
- LOC100815423 (phospholipase A1-IIgamma)
- LOC100816744 (phospholipase A(1) DAD1, chloroplastic)
- LOC100817287 (phospholipase A(1) DAD1, chloroplastic)
- LOC100817820 (phospholipase A(1) DAD1, chloroplastic)
- LOC100817848 (phospholipase A1 PLIP2, chloroplastic-like)
- LOC100819591 (phospholipase A1-Ibeta2, chloroplastic)
- LOC100819994 (phospholipase A1-Ibeta2, chloroplastic)
- LOC100820494 (galactolipase DONGLE, chloroplastic)
- LOC106798329 (phospholipase A(1) DAD1, chloroplastic)

A2 (27):
LOC100799835, LOC100787294, LOC100776229, LOC100500260, LOC100802647, LOC100795441, LOC100806989, LOC100777639, LOC100783909, LOC100802299, glyma.14g081400, LOC100777557, glyma.17g244100, LOC100802114, LOC100798783, LOC100818727, LOC100777122, LOC100781229, LOC100818519, LOC100788345, LOC100812523, LOC100797904, LOC100815051, LOC100800037, LOC100527431,
glyma.17g243900, LOC100784729

C (9):
- LOC100796378 (non-specific phospholipase C1)
- LOC100805391 (non-specific phospholipase C4)
- LOC100781490 (non-specific phospholipase C1)
- LOC100816313 (non-specific phospholipase C6)
- LOC100789421 (non-specific phospholipase C4)
- LOC100786332 (non-specific phospholipase C6)
- LOC100778146 (non-specific phospholipase C2)
- LOC100813744 (non-specific phospholipase C1)
- glyma.15g188700

D (22):
- LOC100784434 (phospholipase D alpha 1)
- LOC100807431 (phospholipase D alpha 4)
- LOC100786410 (phospholipase D alpha 1)
- LOC100782187 (phospholipase D zeta 1)
- LOC100779740 (phospholipase D delta)
- LOC100789389 (phospholipase D delta)
- LOC100814486 (phospholipase D delta)
- LOC100795859 (phospholipase D delta)
- LOC100805294 (phospholipase D gamma 1)
- LOC100801286 (phospholipase D gamma 1)
- LOC100794115 (phospholipase D alpha 1)
- LOC100794849 (phospholipase D alpha 1)
- LOC100789235 (phospholipase D alpha 4)
- LOC100801787 (phospholipase D delta)
- glyma.15g008500
- LOC100791688 (phospholipase D alpha 1)
- LOC100786241 (phospholipase D gamma 1)
- LOC100810824 (phospholipase D delta)
- LOC100791059 (phospholipase D gamma 1)
- PLDZ (phospholipase D p1-like)
- LOC100780514 (phospholipase D zeta 1)
- LOC100812642 (phospholipase D alpha 4)

MapMan bin: Lipid metabolism > glycerolipid metabolism > glycerolipid degradation > phospholipase activities
Identifier: 5.2.10.2
Parent bin: Lipid metabolism > glycerolipid metabolism > glycerolipid degradation
Child terms with annotated genes: Lipid metabolism > glycerolipid metabolism > glycerolipid degradation > phospholipase activities > phospholipase A1 activities (31); Lipid metabolism > glycerolipid metabolism > glycerolipid degradation > phospholipase activities > phospholipase A2 activities (27); Lipid metabolism > glycerolipid metabolism > glycerolipid degradation > phospholipase activities > phospholipase C activities (9); Lipid metabolism > glycerolipid metabolism > glycerolipid degradation > phospholipase activities > phospholipase D activities (22)
